Organism: Brachypodium distachyon
Source: PlantRegMap
Method: promoter scan with the factor's binding motif, no further support

Genes with the motif in their promoter (251):
Bradi1g00330, Bradi1g00455, Bradi1g03800, Bradi1g04020, Bradi1g04140, Bradi1g05585, Bradi1g05620, Bradi1g05890, Bradi1g06050, Bradi1g09290, Bradi1g09500, Bradi1g09680, Bradi1g10760, Bradi1g10960, Bradi1g13500, Bradi1g17536, Bradi1g20197, Bradi1g22180, Bradi1g22290, Bradi1g22642, Bradi1g22868, Bradi1g23510, Bradi1g23590, Bradi1g23851, Bradi1g24775,
Bradi1g26570, Bradi1g27516, Bradi1g27958, Bradi1g28105, Bradi1g29800, Bradi1g30277, Bradi1g34130, Bradi1g34516, Bradi1g36200, Bradi1g36907, Bradi1g39510, Bradi1g42630, Bradi1g45040, Bradi1g46002, Bradi1g46900, Bradi1g47936, Bradi1g48041, Bradi1g48818, Bradi1g48880, Bradi1g49300, Bradi1g53270, Bradi1g54507, Bradi1g54553, Bradi1g55940, Bradi1g58896,
Bradi1g65571, Bradi1g68165, Bradi1g68367, Bradi1g69955, Bradi1g71110, Bradi1g72750, Bradi1g74432, Bradi1g74900, Bradi1g76927, Bradi1g77130, Bradi1g77873, Bradi2g00340, Bradi2g01692, Bradi2g03015, Bradi2g08518, Bradi2g09220, Bradi2g09225, Bradi2g10311, Bradi2g11295, Bradi2g14147, Bradi2g14890, Bradi2g16950, Bradi2g17810, Bradi2g18110, Bradi2g19610,
Bradi2g21133, Bradi2g23715, Bradi2g24690, Bradi2g25475, Bradi2g27135, Bradi2g31865, Bradi2g32792, Bradi2g37191, Bradi2g38150, Bradi2g38981, Bradi2g39547, Bradi2g40920, Bradi2g41741, Bradi2g43390, Bradi2g43420, Bradi2g44440, Bradi2g46345, Bradi2g47780, Bradi2g47867, Bradi2g48165, Bradi2g48450, Bradi2g49920, Bradi2g51120, Bradi2g52560, Bradi2g52777,
Bradi2g55807, Bradi2g56815, Bradi2g56900, Bradi2g57336, Bradi2g57532, Bradi2g58677, Bradi2g58940, Bradi2g61837, Bradi2g61880, Bradi2g61890, Bradi3g00650, Bradi3g00660, Bradi3g01550, Bradi3g02394, Bradi3g02803, Bradi3g04975, Bradi3g06060, Bradi3g06160, Bradi3g06740, Bradi3g06916, Bradi3g07506, Bradi3g08530, Bradi3g09625, Bradi3g10266, Bradi3g11145,
Bradi3g11270, Bradi3g12720, Bradi3g13610, Bradi3g13615, Bradi3g14784, Bradi3g16670, Bradi3g16812, Bradi3g17027, Bradi3g19890, Bradi3g20030, Bradi3g20060, Bradi3g20610, Bradi3g21215, Bradi3g22670, Bradi3g24746, Bradi3g27870, Bradi3g29854, Bradi3g29870, Bradi3g32407, Bradi3g33496, Bradi3g33530, Bradi3g33910, Bradi3g34110, Bradi3g37325, Bradi3g37755,
Bradi3g38169, Bradi3g40930, Bradi3g41007, Bradi3g41160, Bradi3g42713, Bradi3g42884, Bradi3g43130, Bradi3g43677, Bradi3g43870, Bradi3g47060, Bradi3g48753, Bradi3g48780, Bradi3g48860, Bradi3g48870, Bradi3g49920, Bradi3g50060, Bradi3g50220, Bradi3g52697, Bradi3g54320, Bradi3g55330, Bradi3g55880, Bradi3g56370, Bradi3g57500, Bradi3g58080, Bradi3g58100,
Bradi3g59310, Bradi3g59700, Bradi3g59900, Bradi4g00940, Bradi4g01240, Bradi4g01390, Bradi4g02367, Bradi4g03610, Bradi4g04105, Bradi4g05860, Bradi4g07480, Bradi4g08540, Bradi4g09540, Bradi4g09910, Bradi4g10055, Bradi4g10663, Bradi4g11036, Bradi4g12160, Bradi4g13351, Bradi4g13794, Bradi4g15010, Bradi4g15390, Bradi4g16253, Bradi4g17900, Bradi4g18354,
Bradi4g19240, Bradi4g20552, Bradi4g21724, Bradi4g22527, Bradi4g24237, Bradi4g24722, Bradi4g28040, Bradi4g28767, Bradi4g29616, Bradi4g31212, Bradi4g33137, Bradi4g33505, Bradi4g34890, Bradi4g35204, Bradi4g35780, Bradi4g36030, Bradi4g36210, Bradi4g36230, Bradi4g36370, Bradi4g39410, Bradi4g40030, Bradi4g40182, Bradi4g41509, Bradi4g43314, Bradi4g43630,
Bradi5g00530, Bradi5g01193, Bradi5g03010, Bradi5g03610, Bradi5g04713, Bradi5g08167, Bradi5g08871, Bradi5g09757, Bradi5g10300, Bradi5g11225, Bradi5g11860, Bradi5g13034, Bradi5g13570, Bradi5g14736, Bradi5g15445, Bradi5g16882, Bradi5g17110, Bradi5g17129, Bradi5g18550, Bradi5g20140, Bradi5g22611, Bradi5g24790, Bradi5g26190, Bradi5g26620, Bradi5g27057,
Bradi5g27200

Regulon: Bradi1g07290 targets
